Exopolysaccharide biosynthesis - Corynebacterium ureicelerivorans
KEGG pathway cuv00543
Organism: Corynebacterium ureicelerivorans (Prokaryotes > Bacteria > Actinomycetota > Corynebacterium)
The steps and any description are KEGG's general ones. This genome's genes are matched to them by orthology.
Class: Metabolism > Glycan biosynthesis and metabolism

Extracellular polysaccharides or exopolysaccharides (EPS) are diverse macromolecules synthesized by microorganisms and secreted into the surrounding environment. Major parts of biofilms for bacterial communities are formed by exopolysaccharides, such as colonic acid, alginate, Psl polysaccharide, poly-N-acetyl-glucosamine and vibrio polysaccharide. Other examples of EPSs include amylovoran and stewartan in plant-pathogenic bacteria, as well as industrially used xanthan.

Genes
- CUREI_05035: UDP-phosphate alpha-N-acetylglucosaminyl 1-phosphate transferase [K02851; EC 2.7.8.33, 2.7.8.35]
- CUREI_09345: serine acetyltransferase [K00640; EC 2.3.1.30]
